2027290.27 (emmamglass/ProbioticsAndWomensHealth): Primary bile acid biosynthesis
Organism: Providencia huaxiensis
4 reactions and 1 gene.
The model file names no subsystems; reactions are grouped by the subsystem or pathway that their identifiers have in BiGG, VMH, KEGG or MetaCyc, so a group may be only a fragment of its pathway.
The model names genes by KEGG entries, such as maad:AZF01_05250. These are probably homologs, not this organism's own genes.

1. Glycochenodeoxycholate amidohydrolase (rxn02795_c), EC 3.5.1.24
   Glycochenodeoxycholate + H2O <=> Chenodiol + Glycine  (cytosol)
   Genes: maad:AZF01_05250

2. Glycocholate amidohydrolase (rxn04068_c), EC 3.5.1.24
   Glycocholate + H2O <=> Cholate + Glycine  (cytosol)
   Genes: maad:AZF01_05250

3. Taurocholate amidohydrolase (rxn02015_c), EC 3.5.1.24
   Taurocholate + H2O <=> Taurine + Cholate  (cytosol)
   Genes: maad:AZF01_05250

4. chenodeoxycholoyltaurine amidohydrolase (rxn02796_c), EC 3.5.1.24, 3.5.1.74
   Taurochenodeoxycholate + H2O <=> Taurine + Chenodiol  (cytosol)
   Genes: maad:AZF01_05250